A KEGG organism pathway
Organism: Monoglobus pectinilyticus (Prokaryotes > Bacteria > Clostridia > Monoglobus)
Derived from the reference map by orthology, which does not show that the pathway is active here.
Only part of this genome's gene assignments is listed here.

Reactions:
Primary alcohol <=> Aldehyde. Primary alcohol + NAD+ <=> Aldehyde + NADH + H+ (R00623, EC 1.1.1.1). Catalysed by acetaldehyde dehydrogenase / alcohol dehydrogenase: B9O19_02145.

Name of this pathway: Fatty acid degradation - Monoglobus pectinilyticus
KEGG pathway mpec00071
Class: Metabolism > Lipid metabolism
